RNA processing > organelle machinery > post-transcriptional gene expression regulation > plastidial mRNA processing factor (SOT5)
Vanilla planifolia, MapMan bin assignment (PLAZA 5.0)

Identifier: 16.11.5.10
Parent bin: RNA processing > organelle machinery > post-transcriptional gene expression regulation

Genes assigned to this bin (1):
- HPP92_013191
